Predicted complex TIMM50-ZNF724
Organism: Homo sapiens
Complex Portal accession: CPX-20861

Components:
ZNF724 (Zinc finger protein 724, UniProt A8MTY0)
TIMM50 (Mitochondrial import inner membrane translocase subunit TIM50, UniProt Q3ZCQ8)

hu.MAP: huMAP3_01460.1
Evidence: machine learning method evidence used in automatic assertion (ECO:0008004)